A KEGG organism pathway
Organism: Idiomarina loihiensis GSL 199 (Prokaryotes > Bacteria > other Gammaproteobacteria > Idiomarina)
Projected from a reference pathway through KEGG orthologs, so not all of it need apply to this organism.

Reaction sequence 1
Step 1: D-Fructose 6-phosphate => D-Glucosamine 6-phosphate. L-Glutamine + D-Fructose 6-phosphate <=> L-Glutamate + D-Glucosamine 6-phosphate (R00768, EC 2.6.1.16). Catalysed by glutamine---fructose-6-phosphate transaminase (isomerizing): K734_13165.
Step 2: D-Glucosamine 6-phosphate <=> alpha-D-Glucosamine 1-phosphate. alpha-D-Glucosamine 1-phosphate <=> D-Glucosamine 6-phosphate (R02060, EC 5.4.2.10). Catalysed by phosphoglucosamine mutase: K734_04890.
Step 3: alpha-D-Glucosamine 1-phosphate => N-Acetyl-alpha-D-glucosamine 1-phosphate. Acetyl-CoA + alpha-D-Glucosamine 1-phosphate <=> CoA + N-Acetyl-alpha-D-glucosamine 1-phosphate (R05332, EC 2.3.1.157). Catalysed by bifunctional UDP-N-acetylglucosamine pyrophosphorylase / glucosamine-1-phosphate N-acetyltransferase: K734_13170.
Step 4: N-Acetyl-alpha-D-glucosamine 1-phosphate => UDP-N-acetyl-alpha-D-glucosamine. UTP + N-Acetyl-alpha-D-glucosamine 1-phosphate <=> Diphosphate + UDP-N-acetyl-alpha-D-glucosamine (R00416, EC 2.7.7.23). Catalysed by bifunctional UDP-N-acetylglucosamine pyrophosphorylase / glucosamine-1-phosphate N-acetyltransferase: K734_13170.
Step 5: UDP-N-acetyl-alpha-D-glucosamine => UDP-N-acetyl-3-(1-carboxyvinyl)-D-glucosamine. Phosphoenolpyruvate + UDP-N-acetyl-alpha-D-glucosamine <=> UDP-N-acetyl-3-(1-carboxyvinyl)-D-glucosamine + Orthophosphate (R00660, EC 2.5.1.7). Catalysed by UDP-N-acetylglucosamine 1-carboxyvinyltransferase: K734_02050.
Step 6: UDP-N-acetyl-3-(1-carboxyvinyl)-D-glucosamine => UDP-N-acetylmuramate. UDP-N-acetylmuramate + NAD+ <=> UDP-N-acetyl-3-(1-carboxyvinyl)-D-glucosamine + NADH + H+ (R03191, EC 1.3.1.98). Catalysed by UDP-N-acetylmuramate dehydrogenase: K734_10090. Alternatively: UDP-N-acetylmuramate + NADP+ <=> UDP-N-acetyl-3-(1-carboxyvinyl)-D-glucosamine + NADPH + H+ (R03192, EC 1.3.1.98). Catalysed by UDP-N-acetylmuramate dehydrogenase: K734_10090.

Reaction sequence 2
Step 1: 1,6-Anhydro-N-acetyl-beta-muramate => N-Acetylmuramic acid 6-phosphate. ATP + 1,6-Anhydro-N-acetyl-beta-muramate + H2O <=> ADP + N-Acetylmuramic acid 6-phosphate (R12755, EC 2.7.1.170). Catalysed by anhydro-N-acetylmuramic acid kinase: anmK (K734_11270).
Step 2: N-Acetylmuramic acid 6-phosphate => N-Acetylmuramate. N-Acetylmuramic acid 6-phosphate + H2O <=> N-Acetylmuramate + Orthophosphate (R11785, EC 3.1.3.105). Catalysed by N-acetyl-D-muramate 6-phosphate phosphatase: K734_06845.
Step 3: N-Acetylmuramate => N-Acetylmuramic acid alpha-1-phosphate. N-Acetylmuramate + ATP <=> N-Acetylmuramic acid alpha-1-phosphate + ADP (R11024, EC 2.7.1.221). Catalysed by N-acetylmuramate 1-kinase: K734_11220.
Step 4: N-Acetylmuramic acid alpha-1-phosphate => UDP-N-acetylmuramate. N-Acetylmuramic acid alpha-1-phosphate + UTP <=> UDP-N-acetylmuramate + Diphosphate (R11025, EC 2.7.7.99). Catalysed by N-acetyl-alpha-D-muramate 1-phosphate uridylyltransferase: K734_11215.

Reaction sequence 3
Step 1: UDP-glucose => UDP-glucuronate. UDP-glucose + H2O + 2 NAD+ <=> UDP-glucuronate + 2 NADH + 2 H+ (R00286, EC 1.1.1.22). Catalysed by UDPglucose 6-dehydrogenase: K734_02695.
Step 2: UDP-glucuronate <=> UDP-D-galacturonate (R01385, EC 5.1.3.6). Catalysed by UDP-glucuronate 4-epimerase: K734_02825.

Reaction sequence 4 (genes listed for only part of it)
Step 1: alpha-D-Glucose => alpha-D-Glucose 6-phosphate. Reaction R01786 or R02189. No gene is listed for this step.
Step 2: alpha-D-Glucose 6-phosphate <=> D-Glucose 1-phosphate. D-Glucose 1-phosphate <=> alpha-D-Glucose 6-phosphate (R00959, EC 5.4.2.2). Catalysed by phosphoglucomutase: K734_07390.
Step 3: D-Glucose 1-phosphate <=> UDP-glucose. UTP + D-Glucose 1-phosphate <=> Diphosphate + UDP-glucose (R00289, EC 2.7.7.9). Catalysed by UTP--glucose-1-phosphate uridylyltransferase: K734_05505.

Further reactions
* UDP-glucose <=> UDP-alpha-D-galactose (R00291, EC 5.1.3.2). Catalysed by UDP-glucose 4-epimerase: K734_00615, K734_02800.
* N-Acetyl-D-glucosamine => N-Acetyl-D-glucosamine 6-phosphate. Protein N(pi)-phospho-L-histidine + N-Acetyl-D-glucosamine <=> Protein histidine + N-Acetyl-D-glucosamine 6-phosphate (R05199, EC 2.7.1.193). Catalysed by sugar PTS system EIIA component: K734_07300.
* N-Acetyl-D-glucosamine => N-Acetyl-alpha-D-glucosamine 1-phosphate. N-Acetyl-D-glucosamine + ATP <=> N-Acetyl-alpha-D-glucosamine 1-phosphate + ADP (R08968, EC 2.7.1.162, 2.7.1.-). Catalysed by N-acetylmuramate 1-kinase: K734_11220.
* Chitobiose => N-Acetyl-D-glucosamine. Chitobiose + H2O <=> 2 N-Acetyl-D-glucosamine (R00022, EC 3.2.1.52). Catalysed by beta-N-acetylhexosaminidase: K734_04600.
* N-Acetylmuramate => N-Acetylmuramic acid 6-phosphate. N-Acetylmuramate + Protein N(pi)-phospho-L-histidine <=> N-Acetylmuramic acid 6-phosphate + Protein histidine (R08559, EC 2.7.1.192). Catalysed by sugar PTS system EIIA component: K734_07300.
* alpha-D-Glucose 6-phosphate <=> beta-D-Fructose 6-phosphate (R02740, EC 5.3.1.9). Catalysed by glucose-6-phosphate isomerase: K734_02855.
* alpha-D-Glucose 6-phosphate <=> D-Fructose 6-phosphate (R13199, EC 5.3.1.9). Catalysed by glucose-6-phosphate isomerase: K734_02855.
* D-Glucose 1-phosphate => dTDP-glucose. dTTP + D-Glucose 1-phosphate <=> Diphosphate + dTDP-glucose (R02328, EC 2.7.7.24). Catalysed by glucose-1-phosphate thymidylyltransferase: K734_02715.
* D-Glucose => alpha-D-Glucose 6-phosphate. Protein N(pi)-phospho-L-histidine + D-Glucose <=> Protein histidine + alpha-D-Glucose 6-phosphate (R02738, EC 2.7.1.199). Catalysed by sugar PTS system EIIA component: K734_07300.

Compounds on the reference map, across all species
UDP-glucose; D-Glucose; UDP-N-acetyl-alpha-D-glucosamine; UDP-alpha-D-galactose; D-Fructose 6-phosphate; D-Fructose; GDP-mannose; D-Glucose 1-phosphate; N-Acetyl-D-glucosamine; D-Mannose; UDP-glucuronate; D-Xylose; UDP-D-xylose; D-Glucuronate; UDP-N-acetyl-D-galactosamine; D-Arabinose; L-Arabinose; alpha-D-Glucose; D-Mannose 6-phosphate; GDP-L-fucose; D-Glucosamine; D-Galacturonate; D-Glucosamine 6-phosphate; N-Acetyl-D-glucosamine 6-phosphate; GDP-glucose; alpha-D-Galactose 1-phosphate; Chitin; ADP-glucose; CDP-glucose; UDP-D-galacturonate; D-Mannose 1-phosphate; N-Acetyl-D-mannosamine; alpha-D-Glucose 6-phosphate; Pectin; Chitosan; dTDP-glucose; UDP-L-arabinose; GDP-D-mannuronate; alpha-D-Galactose; L-Fucose; UDP-N-acetylmuramate; N-Acetyl-D-galactosamine; UDP-N-acetyl-D-mannosamine; UDP-apiose; Chitobiose; D-Galactosamine; GDP-L-galactose; 1,4-beta-D-Xylan; Arabinan; N-Acetylmuramate; L-Fucose 1-phosphate; UDP-alpha-D-galactofuranose; alpha-D-Xylose 1-phosphate; beta-L-Arabinose 1-phosphate; 1-Phospho-alpha-D-galacturonate; N-Acetyl-D-mannosamine 6-phosphate; N-Acetyl-alpha-D-glucosamine 1-phosphate; UDP-N-acetyl-3-(1-carboxyvinyl)-D-glucosamine; D-Glucuronate 1-phosphate; D-Glucosaminide; alpha-D-Glucosamine 1-phosphate; N-Acetyl-D-galactosamine 6-phosphate; D-Galactosamine 6-phosphate; UDP-6-sulfoquinovose; GDP-L-gulose; alpha-D-Arabinopyranose 1-phosphate; N-Acetylmuramic acid 6-phosphate; GDP-D-arabinopyranose; N-Acetyl-alpha-D-galactosamine 1-phosphate; UDP-L-arabinofuranose; 1,6-Anhydro-N-acetyl-beta-muramate; N-Acetylmuramic acid alpha-1-phosphate; alpha-D-Galactosamine 1-phosphate

The pathway described above: Amino sugar and nucleotide sugar metabolism - Idiomarina loihiensis GSL 199
KEGG pathway ili00520
Class: Metabolism > Glycan biosynthesis and metabolism

Modules complete in this genome
* UDP-GlcNAc biosynthesis, prokaryotes, Fru-6P => UDP-GlcNAc (M00909)
* UDP-MurNAc biosynthesis, Fru-6P => UDP-MurNAc (M00995)
* UDP-GlcA/GalA biosynthesis, UDP-Glc => UDP-GlcA => UDP-GalA (M00999)
* UDP-MurNAc biosynthesis, anhMurNAc => UDP-MurNAc (M00996)

Related pathways
* Glycolysis / Gluconeogenesis; Pentose and glucuronate interconversions; Fructose and mannose metabolism; Galactose metabolism; Ascorbate and aldarate metabolism; Starch and sucrose metabolism; Streptomycin biosynthesis; Polyketide sugar unit biosynthesis; Acarbose and validamycin biosynthesis; Lipopolysaccharide biosynthesis; Biosynthesis of various nucleotide sugars; Peptidoglycan biosynthesis
